MapMan bin: Cell division > cell cycle organisation > sister chromatid separation > cohesin dissociation
Species: Solanum lycopersicum
Database: MapMan bin assignment (MapMan store resource 539)
Identifier: 13.2.5.4
Parent bin: Cell division > cell cycle organisation > sister chromatid separation
Child terms with annotated genes: Cell division > cell cycle organisation > sister chromatid separation > cohesin dissociation > centromeric cohesion protection factor (PANS1) (1); Cell division > cell cycle organisation > sister chromatid separation > cohesin dissociation > centromeric cohesion protection factor (SGO) (2); Cell division > cell cycle organisation > sister chromatid separation > cohesin dissociation > separase (ESP1) (1)

Cell division > cell cycle organisation > sister chromatid separation > cohesin dissociation > centromeric cohesion protection factor (PANS1) (1):
LOC104648382

Cell division > cell cycle organisation > sister chromatid separation > cohesin dissociation > centromeric cohesion protection factor (SGO) (2):
- LOC101261484 (SHUGOSHIN 2)
- LOC101264280 (SHUGOSHIN 2)

Cell division > cell cycle organisation > sister chromatid separation > cohesin dissociation > separase (ESP1) (1):
- LOC101263947 (separase)
